Phospholipid metabolism in Ureibacillus chungkukjangi

Class: Lipid metabolism. Proteins placed by automatic annotation (unreviewed entries).

Member: acyl phosphate:glycerol-3-phosphate acyltransferase (EC 2.3.1.275). Genes: plsY (BJ095_12921, A0A318TP62), plsY (BJ095_11638, A0A318TP96), plsY (BJ095_101157, A0A318TVS5)
  an acyl phosphate + sn-glycerol 3-phosphate = a 1-acyl-sn-glycero-3-phosphate + phosphate [RHEA:34075]
Member: phosphate acyltransferase (EC 2.3.1.274). Genes: plsX (BJ095_10685, A0A318TTB0)
  a fatty acyl-[ACP] + phosphate = an acyl phosphate + holo-[ACP] [RHEA:42292]
